Organism: Anaerocolumna cellulosilytica SN021, genome GCF_014218335.1 (Clostridia); 38 of 67 orthologous groups of one pathway present.

- DusA, tRNA-dihydrouridine synthase (COG0042; EC 1.3.1.91): acsn021_RS09150 (WP_184091192.1, 319 aa), acsn021_RS20110 (WP_184095261.1, 330 aa)
- MiaA, tRNA A37 N6-isopentenylltransferase MiaA (COG0324; EC 2.5.1.75): acsn021_RS13080 (WP_184088458.1, 318 aa)
- MiaB, tRNA A37 methylthiotransferase MiaB (COG0621; EC 2.8.4.3): acsn021_RS12570 (WP_243167754.1, 455 aa), acsn021_RS13470 (WP_184095051.1, 451 aa), acsn021_RS14500 (WP_184094099.1, 483 aa)
- TsaB, tRNA A37 threonylcarbamoyladenosine modification protein TsaB (COG1214): acsn021_RS20935 (WP_184091893.1, 236 aa)
- TsaC, tRNA A37 threonylcarbamoyladenosine synthetase subunit TsaC/SUA5/YrdC (COG0009; EC 2.7.7.87): acsn021_RS21515 (WP_184092091.1, 351 aa)
- TsaD, tRNA A37 threonylcarbamoyltransferase TsaD (COG0533; EC 2.3.1.234): acsn021_RS20910 (WP_184091883.1, 340 aa)
- TsaE, tRNA A37 threonylcarbamoyladenosine biosynthesis protein TsaE (COG0802): acsn021_RS20940 (WP_184091895.1, 146 aa)
- TcdA, tRNA A37 threonylcarbamoyladenosine dehydratase (COG1179): acsn021_RS15700 (WP_184095624.1, 252 aa)
- TrmB, tRNA G46 N7-methylase TrmB (COG0220; EC 2.1.1.33): acsn021_RS22565 (WP_184092817.1, 211 aa)
- TrmD, tRNA G37 N-methylase TrmD (COG0336; EC 2.1.1.228): acsn021_RS13315 (WP_184096162.1, 259 aa)
- MnmA, tRNA U34 2-thiouridine synthase MnmA/TrmU, contains the PP-loop ATPase domain (COG0482; EC 2.8.1.13): acsn021_RS11990 (WP_243167759.1, 351 aa)
- MnmE, tRNA U34 5-carboxymethylaminomethyl modifying GTPase MnmE/TrmE (COG0486): acsn021_RS22705 (WP_184092844.1, 458 aa)
- MnmG, tRNA U34 5-carboxymethylaminomethyl modifying enzyme MnmG/GidA (COG0445): acsn021_RS22700 (WP_184092843.1, 630 aa)
- PcnB, tRNA nucleotidyltransferase/poly(A) polymerase (COG0617; EC 2.7.7.72): acsn021_RS00365 (WP_184093086.1, 463 aa), acsn021_RS11630 (WP_184089239.1, 206 aa)
- QueA, S-adenosylmethionine:tRNA-ribosyltransferase-isomerase (queuine synthetase) (COG0809; EC 2.4.99.17): acsn021_RS10595 (WP_184089820.1, 341 aa)
- QueE, 7-carboxy-7-deazaguanine synthase NrdG/QueE (COG0602; EC:4.3.99.3): acsn021_RS22330 (WP_184092775.1, 161 aa)
- QueG, Epoxyqueuosine reductase QueG (queuosine biosynthesis) (COG1600; EC 1.17.99.6): acsn021_RS07645 (WP_184093574.1, 344 aa)
- SpoU, tRNA G18 (ribose-2'-O)-methylase SpoU (COG0566; EC 2.1.1.34): acsn021_RS04570 (WP_184090351.1, 246 aa), acsn021_RS13110 (WP_184088444.1, 282 aa), acsn021_RS13355 (WP_184095009.1, 238 aa), acsn021_RS20160 (WP_184095279.1, 263 aa)
- TadA, tRNA(Arg) A34 adenosine deaminase TadA (COG0590; EC 3.5.4.33): acsn021_RS22255 (WP_184092763.1, 158 aa)
- RluF, tRNA(Tyr)-35 pseudouridylate synthase RluF (COG1187): acsn021_RS12345 (WP_184088842.1, 326 aa), acsn021_RS13860 (WP_184093857.1, 244 aa)
- Tgt, Queuine/archaeosine tRNA-ribosyltransferase (COG0343; EC 2.4.2.29): acsn021_RS05305 (WP_184090748.1, 377 aa)
- TilS, tRNA(Ile)-lysidine synthase TilS/MesJ or tRNA-C32 2-thiocytidine synthase TtcA (COG0037; EC 6.3.4.19;EC 2.8.1.-): acsn021_RS01105 (WP_184093825.1, 470 aa), acsn021_RS10590 (WP_243167750.1, 287 aa)
- TmcAL, tRNA(Met) C34-N4-acetylcytidine synthase TmcAL (COG1323; EC 6.3.4.-): acsn021_RS15170 (WP_184094757.1, 413 aa)
- Trm4, tRNA-C34 or C48 C5-methylase Trm4/Trm9 (COG0144; EC:2.1.1.229;EC 2.1.1.-): acsn021_RS13865 (WP_184093858.1, 464 aa), acsn021_RS14290 (WP_243182296.1, 457 aa)
- TrmA, tRNA/tmRNA/rRNA uracil-C5-methylase, TrmA/RlmC/RlmD family (COG2265; EC 2.1.1.35;EC 2.1.1.189;EC 2.1.1.190): acsn021_RS01225 (WP_184093803.1, 467 aa), acsn021_RS06750 (WP_184092451.1, 500 aa), acsn021_RS08405 (WP_184091463.1, 459 aa)
- Dcm, tRNA-C38 C5-methylase DNMT2/TRDMT1 (COG0270; EC 2.1.1.204): acsn021_RS00765 (WP_184093008.1, 398 aa), acsn021_RS05745 (WP_184090928.1, 464 aa), acsn021_RS05800 (WP_184090946.1, 520 aa)
- CmoB, tRNA-U34 carboxymethyltransferase CmoB (COG0500; EC 2.5.1.-): acsn021_RS21490 (WP_184092081.1, 394 aa), acsn021_RS21910 (WP_184092227.1, 219 aa)
- CmoM, tRNA-U34 5-carboxymethoxyuridine methylase CmoM (COG2227; EC:2.1.1.-): acsn021_RS01235 (WP_184093801.1, 248 aa), acsn021_RS02615 (WP_184092633.1, 286 aa), acsn021_RS04825 (WP_184090480.1, 531 aa), acsn021_RS05840 (WP_184090957.1, 250 aa), acsn021_RS10105 (WP_184093316.1, 187 aa), acsn021_RS21105 (WP_184091955.1, 199 aa)
- TapT, tRNA-U47 aminocarboxypropyltransferase TapT (COG1187; EC:2.5.1.25): acsn021_RS12345 (WP_184088842.1, 326 aa), acsn021_RS13860 (WP_184093857.1, 244 aa)
- TrmK, tRNA-A22 N1-methylase (COG2384; EC 2.1.1.217): acsn021_RS04670 (WP_184090400.1, 239 aa)
- TrmL, tRNA(Leu) C34 or U34 (ribose-2'-O)-methylase TrmL, contains SPOUT domain (COG0219; EC 2.1.1.207): acsn021_RS01195 (WP_184093809.1, 166 aa)
- TrmN6, tRNA1(Val) A37 N6-methylase TrmN6 (COG4123; EC 2.1.1.223): acsn021_RS22480 (WP_243182314.1, 247 aa)
- TrmO, tRNA (Thr-GGU) A37 N6-methylase (COG1720; EC 2.1.1.-): acsn021_RS17015 (WP_184093657.1, 158 aa)
- TrmR, tRNA 5-hydroxyU34 O-methylase TrmR/YrrM (COG4122; EC 2.1.1.-): acsn021_RS12030 (WP_184089024.1, 334 aa), acsn021_RS12535 (WP_184088735.1, 218 aa)
- Trm14, tRNA-G6 N2-methylase Trm14 (COG0116; EC 2.1.1.256): acsn021_RS19935 (WP_184095463.1, 496 aa), acsn021_RS20790 (WP_184094986.1, 390 aa)
- TruA, tRNA-U38,U39,U40 pseudouridine synthase TruA (COG0101; EC 5.4.99.12): acsn021_RS01055 (WP_184093833.1, 263 aa), acsn021_RS01945 (WP_184094617.1, 248 aa), acsn021_RS10790 (WP_184089700.1, 248 aa)
- TruB, tRNA-U55 pseudouridine synthase TruB (COG0130; EC 5.4.99.25): acsn021_RS13775 (WP_184095925.1, 305 aa)
- Tyw1, Wyosine [tRNA(Phe)-imidazoG37] synthetase (COG0731; EC 4.1.3.44): acsn021_RS02680 (WP_184092620.1, 469 aa)
Not found in this genome: MiaE (COG4445), Bud32 (COG3642), Pcc1 (COG2892), Trm11 (COG1041), MnmC (COG4121), QueC (COG0603), QueD (COG0720), QueFC (COG0780), CCA1 (COG1746), Cgi121 (COG1617), Gcd14 (COG2519), Pus10 (COG1258), SEN2 (COG1676), SelU (COG2603), Tan1 (COG1818), Thg1 (COG4021), TiaS (COG1571), TmcA (COG1444), Trl1 (COG5324), Trm5 (COG2520), Trm7 (COG0293), TrmFO (COG1206), TrmJ (COG0565), TrmY (COG1901), Trm1 (COG1867), Trm10 (COG2419), TruD (COG0585), Tyw3 (COG1590),  (COG2117)

Pathway or system: tRNA modification.
